Organism: Pseudoscardovia suis. Proteins placed by automatic annotation (unreviewed entries).

Other members. Genes: PSSU_0341 (A0A261F0X7)

Pathway: 1-deoxy-D-xylulose 5-phosphate biosynthesis (metabolic intermediate biosynthesis) in Pseudoscardovia suis.
